One subsystem of Gut microbiome atlas model msp_1381, a genome-scale metabolic model of Agathobaculum sp. Marseille-P4005 (metagenomic species pangenome msp_1381): 8 reactions.
The model file names no subsystems; reactions are grouped by the subsystem or pathway that their identifiers have in BiGG, VMH, KEGG or MetaCyc, so a group may be only a fragment of its pathway.

reaction | equation | compartment | EC | gene rule | PMID
Hexosaminidase | H2O + Chitobiose => 2 N-Acetyl-D-glucosamine | cytosol | 3.2.1.52 | - | -
Protein-N(pai)-phosphohistidine:sugar N(pai)-phosphotransferase | H+ + N-Acetyl-D-glucosamine + Protein N-pros-phosphohistidine => N-Acetyl-D-glucosamine 6-phosphate + Protein histidine | cytosol | 2.7.1.69 | - | -
D-Glucosamine 1-phosphate 1,6-phosphomutase | D-Glucosamine1-phosphate <=> D-Glucosamine phosphate | cytosol | 5.4.2.10, 5.4.2.2 | - | -
UDP-N-acetyl-D-mannosamine:NAD+ 1-oxidoreductase | H2O + 2 NAD + UDP-N-acetyl-D-mannosamine => 2 NADH + 3 H+ + UDP-N-acetyl-D-mannosaminouronate | cytosol | 1.1.1.- | - | -
Acetyl-CoA:D-glucosamine-1-phosphate N-acetyltransferase | Acetyl-CoA + D-Glucosamine1-phosphate => CoA + H+ + N-Acetyl-D-glucosamine1-phosphate | cytosol | 2.3.1.157, 2.3.1.4 | - | -
UTP:N-acetyl-alpha-D-glucosamine-1-phosphate uridylyltransferase | UTP + N-Acetyl-D-glucosamine1-phosphate <=> PPi + UDP-N-acetylglucosamine | cytosol | 2.7.7.23 | - | -
Phosphoenolpyruvate:UDP-N-acetyl-D-glucosamine | UDP-N-acetylglucosamine + Phosphoenolpyruvate <=> Phosphate + H+ + UDP-N-acetylglucosamine enolpyruvate | cytosol | 2.5.1.7 | - | -
UDP-N-acetylmuramate:NADP+ oxidoreductase | NADPH + H+ + UDP-N-acetylglucosamine enolpyruvate => NADP + UDP-MurNAc | cytosol | 1.1.1.158 | - | -

Subsystem: Amino sugar and nucleotide sugar metabolism